D-galactonate degradation in Roseateles saccharophilus

Class: Carbohydrate acid metabolism. Proteins placed by automatic annotation (unreviewed entries).

Sub-pathway: D-glyceraldehyde 3-phosphate and pyruvate from D-galactonate
Step 1 of 3: galactonate dehydratase (EC 4.2.1.6). Genes: dgoD (EV671_10241, A0A4R3UN14)
  D-galactonate = 2-dehydro-3-deoxy-D-galactonate + H2O [RHEA:18649]
